Fatty acid activation in Nocardiopsis salina YIM 90010
Subsystem of EMBL GEMs Nocardiopsis salina YIM 90010, a genome-scale metabolic model of Nocardiopsis salina YIM 90010. It holds 3 reactions and 5 genes.
The model file names no subsystems; reactions are grouped by the subsystem or pathway that their identifiers have in BiGG, VMH, KEGG or MetaCyc, so a group may be only a fragment of its pathway.

- ATP + CoA + Hexadecanoate (n-C16:0) → AMP + Palmitoyl-CoA (n-C16:0CoA) + Diphosphate in the cytosol. Fatty acid  CoA ligase  hexadecanoate (EC 6.2.1.3), encoded by WP_017612533.1 or WP_017613146.1 or WP_017613940.1 or WP_017614352.1 or WP_017615854.1.
- ATP + CoA + Hexadecenoate (n-C16:1) → AMP + Hexadecenoyl-CoA (n-C16:1CoA) + Diphosphate in the cytosol. Fatty acid  CoA ligase  hexadecenoate, encoded by WP_017612533.1 or WP_017613146.1 or WP_017613940.1.
- ATP + CoA + Octadecenoate (n-C18:1) → AMP + Octadecenoyl-CoA (n-C18:1CoA) + Diphosphate in the cytosol. Fatty acid  CoA ligase  octadecenoate, encoded by WP_017612533.1 or WP_017613146.1 or WP_017613940.1.

Genes: WP_017612533.1, WP_017613146.1, WP_017613940.1, WP_017614352.1, WP_017615854.1